Fatty acid biosynthesis - Akkermansia muciniphila
KEGG pathway amu00061
Organism: Akkermansia muciniphila (Prokaryotes > Bacteria > Verrucomicrobiota > Akkermansia)
Projected from a reference pathway through KEGG orthologs, so not all of it need apply to this organism.
Class: Metabolism > Lipid metabolism

[Fatty acid biosynthesis, elongation (module M00083, complete in this genome)]
Step 1: Acetyl-[acyl-carrier protein] + Malonyl-[acyl-carrier protein] => Acetoacetyl-[acp]. Acetyl-[acyl-carrier protein] + Malonyl-[acyl-carrier protein] <=> Acetoacetyl-[acp] + CO2 + Acyl-carrier protein (R04355, EC 2.3.1.179). Catalysed by 3-oxoacyl-[acyl-carrier-protein] synthase II: Amuc_1327.
Step 2: Acetoacetyl-[acp] <=> (3R)-3-Hydroxybutanoyl-[acyl-carrier protein]. (3R)-3-Hydroxybutanoyl-[acyl-carrier protein] + NADP+ <=> Acetoacetyl-[acp] + NADPH + H+ (R04533, EC 1.1.1.100). Catalysed by 3-oxoacyl-[acyl-carrier protein] reductase: Amuc_0994, Amuc_1389.
Step 3: (3R)-3-Hydroxybutanoyl-[acyl-carrier protein] <=> But-2-enoyl-[acyl-carrier protein]. (3R)-3-Hydroxybutanoyl-[acyl-carrier protein] <=> But-2-enoyl-[acyl-carrier protein] + H2O (R04428, EC 4.2.1.59). Catalysed by UDP-3-O-[3-hydroxymyristoyl] N-acetylglucosamine deacetylase / 3-hydroxyacyl-[acyl-carrier-protein] dehydratase: Amuc_1918.
Step 4: But-2-enoyl-[acyl-carrier protein] <=> Butyryl-[acp]. Butyryl-[acp] + NAD+ <=> But-2-enoyl-[acyl-carrier protein] + NADH + H+ (R04429, EC 1.3.1.9). Catalysed by enoyl-[acyl-carrier protein] reductase I: Amuc_1642. Alternatively: Butyryl-[acp] + NADP+ <=> But-2-enoyl-[acyl-carrier protein] + NADPH + H+ (R04430, EC 1.3.1.10, 1.3.1.-). Catalysed by enoyl-[acyl-carrier protein] reductase I: Amuc_1642; mitochondrial enoyl-[acyl-carrier protein] reductase / trans-2-enoyl-CoA reductase: Amuc_1190.
Step 5: Butyryl-[acp] + Malonyl-[acyl-carrier protein] => 3-Oxohexanoyl-[acp]. Butyryl-[acp] + Malonyl-[acyl-carrier protein] <=> 3-Oxohexanoyl-[acp] + CO2 + Acyl-carrier protein (R04952, EC 2.3.1.179). Catalysed by 3-oxoacyl-[acyl-carrier-protein] synthase II: Amuc_1327.
Step 6: 3-Oxohexanoyl-[acp] <=> (3R)-3-Hydroxyhexanoyl-[acyl-carrier protein]. (3R)-3-Hydroxyhexanoyl-[acyl-carrier protein] + NADP+ <=> 3-Oxohexanoyl-[acp] + NADPH + H+ (R04953, EC 1.1.1.100). Catalysed by 3-oxoacyl-[acyl-carrier protein] reductase: Amuc_0994, Amuc_1389.
Step 7: (3R)-3-Hydroxyhexanoyl-[acyl-carrier protein] <=> trans-Hex-2-enoyl-[acp]. (3R)-3-Hydroxyhexanoyl-[acyl-carrier protein] <=> trans-Hex-2-enoyl-[acp] + H2O (R04954, EC 4.2.1.59). Catalysed by UDP-3-O-[3-hydroxymyristoyl] N-acetylglucosamine deacetylase / 3-hydroxyacyl-[acyl-carrier-protein] dehydratase: Amuc_1918.
Step 8: trans-Hex-2-enoyl-[acp] <=> Hexanoyl-[acp]. Hexanoyl-[acp] + NAD+ <=> trans-Hex-2-enoyl-[acp] + NADH + H+ (R04955, EC 1.3.1.9). Catalysed by enoyl-[acyl-carrier protein] reductase I: Amuc_1642. Alternatively: Hexanoyl-[acp] + NADP+ <=> trans-Hex-2-enoyl-[acp] + NADPH + H+ (R04956, EC 1.3.1.10, 1.3.1.-). Catalysed by enoyl-[acyl-carrier protein] reductase I: Amuc_1642; mitochondrial enoyl-[acyl-carrier protein] reductase / trans-2-enoyl-CoA reductase: Amuc_1190.
Step 9: Hexanoyl-[acp] + Malonyl-[acyl-carrier protein] => 3-Oxooctanoyl-[acp]. Hexanoyl-[acp] + Malonyl-[acyl-carrier protein] <=> 3-Oxooctanoyl-[acp] + CO2 + Acyl-carrier protein (R04957, EC 2.3.1.179). Catalysed by 3-oxoacyl-[acyl-carrier-protein] synthase II: Amuc_1327.
Step 10: 3-Oxooctanoyl-[acp] <=> (3R)-3-Hydroxyoctanoyl-[acyl-carrier protein]. (3R)-3-Hydroxyoctanoyl-[acyl-carrier protein] + NADP+ <=> 3-Oxooctanoyl-[acp] + NADPH + H+ (R04536, EC 1.1.1.100). Catalysed by 3-oxoacyl-[acyl-carrier protein] reductase: Amuc_0994, Amuc_1389.
Step 11: (3R)-3-Hydroxyoctanoyl-[acyl-carrier protein] <=> trans-Oct-2-enoyl-[acp]. (3R)-3-Hydroxyoctanoyl-[acyl-carrier protein] <=> trans-Oct-2-enoyl-[acp] + H2O (R04537, EC 4.2.1.59). Catalysed by UDP-3-O-[3-hydroxymyristoyl] N-acetylglucosamine deacetylase / 3-hydroxyacyl-[acyl-carrier-protein] dehydratase: Amuc_1918.
Step 12: trans-Oct-2-enoyl-[acp] <=> Octanoyl-[acp]. Octanoyl-[acp] + NAD+ <=> trans-Oct-2-enoyl-[acp] + NADH + H+ (R04958, EC 1.3.1.9). Catalysed by enoyl-[acyl-carrier protein] reductase I: Amuc_1642. Alternatively: Octanoyl-[acp] + NADP+ <=> trans-Oct-2-enoyl-[acp] + NADPH + H+ (R04959, EC 1.3.1.10, 1.3.1.-). Catalysed by enoyl-[acyl-carrier protein] reductase I: Amuc_1642; mitochondrial enoyl-[acyl-carrier protein] reductase / trans-2-enoyl-CoA reductase: Amuc_1190.
Step 13: Octanoyl-[acp] + Malonyl-[acyl-carrier protein] => 3-Oxodecanoyl-[acp]. Octanoyl-[acp] + Malonyl-[acyl-carrier protein] <=> 3-Oxodecanoyl-[acp] + CO2 + Acyl-carrier protein (R04960, EC 2.3.1.179). Catalysed by 3-oxoacyl-[acyl-carrier-protein] synthase II: Amuc_1327.
Step 14: 3-Oxodecanoyl-[acp] <=> (3R)-3-Hydroxydecanoyl-[acyl-carrier protein]. (3R)-3-Hydroxydecanoyl-[acyl-carrier protein] + NADP+ <=> 3-Oxodecanoyl-[acp] + NADPH (R04534, EC 1.1.1.100). Catalysed by 3-oxoacyl-[acyl-carrier protein] reductase: Amuc_0994, Amuc_1389.
Step 15: (3R)-3-Hydroxydecanoyl-[acyl-carrier protein] <=> trans-Dec-2-enoyl-[acp]. (3R)-3-Hydroxydecanoyl-[acyl-carrier protein] <=> trans-Dec-2-enoyl-[acp] + H2O (R04535, EC 4.2.1.59). Catalysed by UDP-3-O-[3-hydroxymyristoyl] N-acetylglucosamine deacetylase / 3-hydroxyacyl-[acyl-carrier-protein] dehydratase: Amuc_1918.
Step 16: trans-Dec-2-enoyl-[acp] <=> Decanoyl-[acp]. Decanoyl-[acp] + NAD+ <=> trans-Dec-2-enoyl-[acp] + NADH + H+ (R04961, EC 1.3.1.9). Catalysed by enoyl-[acyl-carrier protein] reductase I: Amuc_1642. Alternatively: Decanoyl-[acp] + NADP+ <=> trans-Dec-2-enoyl-[acp] + NADPH + H+ (R04962, EC 1.3.1.10, 1.3.1.-). Catalysed by enoyl-[acyl-carrier protein] reductase I: Amuc_1642; mitochondrial enoyl-[acyl-carrier protein] reductase / trans-2-enoyl-CoA reductase: Amuc_1190.
Step 17: Decanoyl-[acp] + Malonyl-[acyl-carrier protein] => 3-Oxododecanoyl-[acp]. Decanoyl-[acp] + Malonyl-[acyl-carrier protein] <=> 3-Oxododecanoyl-[acp] + CO2 + Acyl-carrier protein (R04963, EC 2.3.1.179). Catalysed by 3-oxoacyl-[acyl-carrier-protein] synthase II: Amuc_1327.
Step 18: 3-Oxododecanoyl-[acp] <=> (3R)-3-Hydroxydodecanoyl-[acyl-carrier protein]. (3R)-3-Hydroxydodecanoyl-[acyl-carrier protein] + NADP+ <=> 3-Oxododecanoyl-[acp] + NADPH + H+ (R04964, EC 1.1.1.100). Catalysed by 3-oxoacyl-[acyl-carrier protein] reductase: Amuc_0994, Amuc_1389.
Step 19: (3R)-3-Hydroxydodecanoyl-[acyl-carrier protein] <=> trans-Dodec-2-enoyl-[acp]. (3R)-3-Hydroxydodecanoyl-[acyl-carrier protein] <=> trans-Dodec-2-enoyl-[acp] + H2O (R04965, EC 4.2.1.59). Catalysed by UDP-3-O-[3-hydroxymyristoyl] N-acetylglucosamine deacetylase / 3-hydroxyacyl-[acyl-carrier-protein] dehydratase: Amuc_1918.
Step 20: trans-Dodec-2-enoyl-[acp] <=> Dodecanoyl-[acyl-carrier protein]. Dodecanoyl-[acyl-carrier protein] + NAD+ <=> trans-Dodec-2-enoyl-[acp] + NADH + H+ (R04724, EC 1.3.1.9). Catalysed by enoyl-[acyl-carrier protein] reductase I: Amuc_1642. Alternatively: Dodecanoyl-[acyl-carrier protein] + NADP+ <=> trans-Dodec-2-enoyl-[acp] + NADPH + H+ (R04725, EC 1.3.1.10, 1.3.1.-). Catalysed by enoyl-[acyl-carrier protein] reductase I: Amuc_1642; mitochondrial enoyl-[acyl-carrier protein] reductase / trans-2-enoyl-CoA reductase: Amuc_1190.
Step 21: Dodecanoyl-[acyl-carrier protein] + Malonyl-[acyl-carrier protein] => 3-Oxotetradecanoyl-[acp]. Dodecanoyl-[acyl-carrier protein] + Malonyl-[acyl-carrier protein] <=> 3-Oxotetradecanoyl-[acp] + CO2 + Acyl-carrier protein (R04726, EC 2.3.1.179). Catalysed by 3-oxoacyl-[acyl-carrier-protein] synthase II: Amuc_1327.
Step 22: 3-Oxotetradecanoyl-[acp] <=> (3R)-3-Hydroxytetradecanoyl-[acyl-carrier protein]. (3R)-3-Hydroxytetradecanoyl-[acyl-carrier protein] + NADP+ <=> 3-Oxotetradecanoyl-[acp] + NADPH + H+ (R04566, EC 1.1.1.100). Catalysed by 3-oxoacyl-[acyl-carrier protein] reductase: Amuc_0994, Amuc_1389.
Step 23: (3R)-3-Hydroxytetradecanoyl-[acyl-carrier protein] <=> trans-Tetradec-2-enoyl-[acp]. (3R)-3-Hydroxytetradecanoyl-[acyl-carrier protein] <=> trans-Tetradec-2-enoyl-[acp] + H2O (R04568, EC 4.2.1.59). Catalysed by UDP-3-O-[3-hydroxymyristoyl] N-acetylglucosamine deacetylase / 3-hydroxyacyl-[acyl-carrier-protein] dehydratase: Amuc_1918.
Step 24: trans-Tetradec-2-enoyl-[acp] <=> Tetradecanoyl-[acp]. Tetradecanoyl-[acp] + NAD+ <=> trans-Tetradec-2-enoyl-[acp] + NADH + H+ (R04966, EC 1.3.1.9). Catalysed by enoyl-[acyl-carrier protein] reductase I: Amuc_1642. Alternatively: Tetradecanoyl-[acp] + NADP+ <=> trans-Tetradec-2-enoyl-[acp] + NADPH + H+ (R04967, EC 1.3.1.10, 1.3.1.-). Catalysed by enoyl-[acyl-carrier protein] reductase I: Amuc_1642; mitochondrial enoyl-[acyl-carrier protein] reductase / trans-2-enoyl-CoA reductase: Amuc_1190.
Step 25: Tetradecanoyl-[acp] + Malonyl-[acyl-carrier protein] => 3-Oxohexadecanoyl-[acp]. Tetradecanoyl-[acp] + Malonyl-[acyl-carrier protein] <=> 3-Oxohexadecanoyl-[acp] + CO2 + Acyl-carrier protein (R04968, EC 2.3.1.179). Catalysed by 3-oxoacyl-[acyl-carrier-protein] synthase II: Amuc_1327.
Step 26: 3-Oxohexadecanoyl-[acp] <=> (3R)-3-Hydroxypalmitoyl-[acyl-carrier protein]. (3R)-3-Hydroxypalmitoyl-[acyl-carrier protein] + NADP+ <=> 3-Oxohexadecanoyl-[acp] + NADPH + H+ (R04543, EC 1.1.1.100). Catalysed by 3-oxoacyl-[acyl-carrier protein] reductase: Amuc_0994, Amuc_1389.
Step 27: (3R)-3-Hydroxypalmitoyl-[acyl-carrier protein] <=> trans-Hexadec-2-enoyl-[acp]. (3R)-3-Hydroxypalmitoyl-[acyl-carrier protein] <=> trans-Hexadec-2-enoyl-[acp] + H2O (R04544, EC 4.2.1.59). Catalysed by UDP-3-O-[3-hydroxymyristoyl] N-acetylglucosamine deacetylase / 3-hydroxyacyl-[acyl-carrier-protein] dehydratase: Amuc_1918.
Step 28: trans-Hexadec-2-enoyl-[acp] <=> Hexadecanoyl-[acp]. Hexadecanoyl-[acp] + NAD+ <=> trans-Hexadec-2-enoyl-[acp] + NADH + H+ (R04969, EC 1.3.1.9). Catalysed by enoyl-[acyl-carrier protein] reductase I: Amuc_1642. Alternatively: Hexadecanoyl-[acp] + NADP+ <=> trans-Hexadec-2-enoyl-[acp] + NADPH + H+ (R04970, EC 1.3.1.10, 1.3.1.-). Catalysed by enoyl-[acyl-carrier protein] reductase I: Amuc_1642; mitochondrial enoyl-[acyl-carrier protein] reductase / trans-2-enoyl-CoA reductase: Amuc_1190.

[Fatty acid biosynthesis, initiation (module M00082, partly present)]
Step 1: Acetyl-CoA <=> Malonyl-CoA. Reaction R00742. No gene is listed for this step.
Step 2: Malonyl-CoA => Malonyl-[acyl-carrier protein]. Malonyl-CoA + Acyl-carrier protein <=> CoA + Malonyl-[acyl-carrier protein] (R01626, EC 2.3.1.39). Catalysed by [acyl-carrier-protein] S-malonyltransferase: Amuc_1507.
Step 3: From the substrate of step 1: Acetyl-CoA => Acetyl-[acyl-carrier protein]. Reaction R01624. No gene is listed for this step.
Step 4: Acetyl-[acyl-carrier protein] + Malonyl-[acyl-carrier protein] => Acetoacetyl-[acp]. Reaction R04355 (Amuc_1327), as in step 1 of module M00083.
Alternative to steps 3-4: Acetyl-CoA + Malonyl-[acyl-carrier protein] => Acetoacetyl-[acp]. Acetyl-CoA + Malonyl-[acyl-carrier protein] <=> Acetoacetyl-[acp] + CoA + CO2 (R10707, EC 2.3.1.180). Catalysed by 3-oxoacyl-[acyl-carrier-protein] synthase III: Amuc_0630.

[Further reactions]
Acyl-[acyl-carrier protein] + Malonyl-[acyl-carrier protein] => 3-Oxoacyl-[acyl-carrier protein]. Acyl-[acyl-carrier protein] + Malonyl-[acyl-carrier protein] <=> 3-Oxoacyl-[acyl-carrier protein] + CO2 + Acyl-carrier protein (R02768, EC 2.3.1.179). Catalysed by 3-oxoacyl-[acyl-carrier-protein] synthase II: Amuc_1327.
3-Oxoacyl-[acyl-carrier protein] <=> (3R)-3-Hydroxyacyl-[acyl-carrier protein]. (3R)-3-Hydroxyacyl-[acyl-carrier protein] + NADP+ <=> 3-Oxoacyl-[acyl-carrier protein] + NADPH + H+ (R02767, EC 1.1.1.100). Catalysed by 3-oxoacyl-[acyl-carrier protein] reductase: Amuc_0994, Amuc_1389.
(3R)-3-Hydroxyacyl-[acyl-carrier protein] <=> trans-2,3-Dehydroacyl-[acyl-carrier protein]. (3R)-3-Hydroxyacyl-[acyl-carrier protein] <=> trans-2,3-Dehydroacyl-[acyl-carrier protein] + H2O (R10208, EC 4.2.1.59). Catalysed by UDP-3-O-[3-hydroxymyristoyl] N-acetylglucosamine deacetylase / 3-hydroxyacyl-[acyl-carrier-protein] dehydratase: Amuc_1918.
trans-2,3-Dehydroacyl-[acyl-carrier protein] <=> Acyl-[acyl-carrier protein]. Acyl-[acyl-carrier protein] + NAD+ <=> trans-2,3-Dehydroacyl-[acyl-carrier protein] + NADH + H+ (R01403, EC 1.3.1.9). Catalysed by enoyl-[acyl-carrier protein] reductase I: Amuc_1642.
trans-2,3-Dehydroacyl-[acyl-carrier protein] <=> Acyl-[acyl-carrier protein]. Acyl-[acyl-carrier protein] + NADP+ <=> trans-2,3-Dehydroacyl-[acyl-carrier protein] + NADPH + H+ (R01404, EC 1.3.1.10, 1.3.1.-). Catalysed by enoyl-[acyl-carrier protein] reductase I: Amuc_1642; mitochondrial enoyl-[acyl-carrier protein] reductase / trans-2-enoyl-CoA reductase: Amuc_1190.
Hexadecanoyl-[acp] + Malonyl-[acyl-carrier protein] => 3-Oxostearoyl-[acp]. Hexadecanoyl-[acp] + Malonyl-[acyl-carrier protein] <=> 3-Oxostearoyl-[acp] + Acyl-carrier protein + CO2 (R07762, EC 2.3.1.179). Catalysed by 3-oxoacyl-[acyl-carrier-protein] synthase II: Amuc_1327.
3-Oxostearoyl-[acp] <=> (3R)-3-Hydroxyoctadecanoyl-[acyl-carrier protein]. 3-Oxostearoyl-[acp] + NADPH + H+ <=> (3R)-3-Hydroxyoctadecanoyl-[acyl-carrier protein] + NADP+ (R07763, EC 1.1.1.100). Catalysed by 3-oxoacyl-[acyl-carrier protein] reductase: Amuc_0994, Amuc_1389.
(2E)-Octadecenoyl-[acp] <=> Octadecanoyl-[acyl-carrier protein]. (2E)-Octadecenoyl-[acp] + NADH + H+ <=> Octadecanoyl-[acyl-carrier protein] + NAD+ (R07765, EC 1.3.1.9). Catalysed by enoyl-[acyl-carrier protein] reductase I: Amuc_1642.

[Modules complete in this genome]
Fatty acid biosynthesis, elongation (M00083)
